2529382.3 (emmamglass/ProbioticsAndWomensHealth): Alanine, aspartate and glutamate metabolism
Organism: Enterobacter quasihormaechei
23 reactions and 39 genes.
The model file names no subsystems; reactions are grouped by the subsystem or pathway that their identifiers have in BiGG, VMH, KEGG or MetaCyc, so a group may be only a fragment of its pathway.
Identifiers like ecli:ECNIH5_04340 are KEGG genes, often of other species, which seem to stand in for this genome's matching genes.

1. 2-Oxosuccinamate amidohydrolase (rxn24177_c), EC 3.5.1.-, 3.5.1.3
   2-Oxosuccinamate + H2O <=> NH3 + Oxaloacetate  (cytosol)
   Genes: ecli:ECNIH5_04340 or hgn:E6W36_08880 or gej:A0V43_02055 or cthm:CFE_0449

2. 2-oxoglutarate-glutamate aminotransferase (rxn30355_c), EC 2.6.1.1
   2-Oxoglutarate + L-Aspartate <=> L-Glutamate + Oxaloacetate  (cytosol)
   Genes: sera:Ser39006_015045 or ecle:ECNIH2_08510

3. ALT (rxn38029_c), EC 2.6.1.2
   2-Oxoglutarate + L-Alanine <=> Pyruvate + L-Glutamate  (cytosol)
   Genes: ecle:ECNIH2_16025 or lhk:LHK_02491

4. L-Alanine:NAD+ oxidoreductase (deaminating) (rxn00278_c), EC 1.4.1.1
   H2O + NAD + L-Alanine <=> NADH + NH3 + Pyruvate + H+  (cytosol)
   Genes: slac:SKTS_18370

5. Glucosamine--Fructose-6-Phosphate Aminotransferase (Isomerizing) (rxn32371_c), EC 2.6.1.16
   L-Glutamine + D-fructose-6-phosphate <=> L-Glutamate + D-Glucosamine phosphate  (cytosol)
   Genes: ecln:ECNIH4_00135 or lfb:C1X05_09295

6. Glutamate-Ammonia Ligase (rxn19836_c), EC 6.3.1.2
   ATP + NH3 + L-Glutamate => ADP + Phosphate + L-Glutamine + H+  (cytosol)
   Genes: ecle:ECNIH2_23300

7. GLUN (rxn30680_c), EC 3.5.1.2, 3.5.1.38, 6.3.5.4
   H2O + L-Glutamine => NH3 + L-Glutamate  (cytosol)
   Genes: hht:F506_08165 or ecle:ECNIH2_11410 or fto:X557_09730 or exf:BFV63_03420 or ern:BFV67_03265 or haxi:HAALTHF_04080n

8. GOGAT (rxn27889_c), EC 1.4.1.13
   NADP + 2 L-Glutamate <=> NADPH + 2-Oxoglutarate + L-Glutamine + H+  (cytosol)
   Genes: dzc:W909_01600 or ebg:FAI37_09180 or eclx:LI66_20170

9. 2-Oxoglutaramate amidohydrolase (rxn31885_c), EC 3.5.1.-, 3.5.1.111, 3.5.1.3
   2-Oxoglutaramate + H2O <=> NH3 + 2-Oxoglutarate  (cytosol)
   Genes: ecli:ECNIH5_04340 or hgn:E6W36_08880 or gej:A0V43_02055 or cthm:CFE_0449

10. Glutamate Dehydrogenase 2 (rxn27887_c), EC 1.4.1.3, 1.4.1.4
   H2O + NADP + L-Glutamate <=> NADPH + NH3 + 2-Oxoglutarate + H+  (cytosol)
   Genes: dzc:W909_01600 or ebg:FAI37_09180 or eclx:LI66_20170 or eclz:LI64_09010

11. Gaba Transaminase (rxn27867_c), EC 2.6.1.19
   2-Oxoglutarate + GABA <=> L-Glutamate + 4-Oxobutanoate  (cytosol)
   Genes: eclx:LI66_21235

12. (S)-1-Pyrroline-5-Carboxylate:Nadp+ Oxidoreductase (rxn33563_c), EC 1.5.1.12
   2 H2O + NADP + 1-Pyrroline-5-carboxylate <=> NADPH + L-Glutamate + H+  (cytosol)
   Genes: eclx:LI66_07920

13. 1-Pyrroline-5-Carboxylate Dehydrogenase (rxn32901_c), EC 1.5.1.12
   2 H2O + NAD + 1-Pyrroline-5-carboxylate <=> NADH + L-Glutamate + H+  (cytosol)
   Genes: eclx:LI66_07920

14. Succinate-Semialdehyde Dehydrogenase (Nad(P)+) (rxn32195_c), EC 1.2.1.16, 1.2.1.79
   H2O + NADP + 4-Oxobutanoate <=> NADPH + Succinate + 2 H+  (cytosol)
   Genes: ecle:ECNIH2_21005 or ecli:ECNIH5_02980 or eclx:LI66_10735

15. Succinate-semialdehyde dehydrogenase (rxn31894_c), EC 1.2.1.16, 1.2.1.24
   H2O + NAD + 4-Oxobutanoate <=> NADH + Succinate + 2 H+  (cytosol)
   Genes: ecle:ECNIH2_21005 or ecli:ECNIH5_02980 or eclx:LI66_10735

16. AS (rxn38046_c), EC 6.3.5.4
   H2O + ATP + L-Aspartate + L-Glutamine => PPi + AMP + L-Glutamate + 2 H+ + L-Asparagine  (cytosol)
   Genes: spdr:G6053_07870 or ecln:ECNIH4_16240

17. ASNN (rxn30618_c), EC 3.5.1.1, 3.5.1.38
   L-Asparagine + H2O => NH3 + L-Aspartate  (cytosol)
   Genes: hht:F506_08165 or eclz:LI64_08945 or ftm:FTM_1406 or oan:Oant_0630

18. Aspartate Racemase (rxn00348_c), EC 5.1.1.13
   L-Aspartate <=> D-Aspartate  (cytosol)
   Genes: hpar:AL518_18210

19. L-Aspartate:ammonia ligase (AMP-forming) (rxn00340_c), EC 6.3.1.1, 6.3.5.4
   ATP + NH3 + L-Aspartate => PPi + AMP + 2 H+ + L-Asparagine  (cytosol)
   Genes: ecle:ECNIH2_00060

20. L-Aspartate ammonia-lyase (rxn00347_c), EC 3.5.1.38, 4.3.1.1
   L-Aspartate <=> NH3 + Fumarate  (cytosol)
   Genes: enc:ECL_00537 or cko:CKO_03696

21. 2-(Nomega-L-arginino)succinate arginine-lyase (fumarate-forming) (rxn27716_c), EC 4.3.2.1
   L-Argininosuccinate <=> L-Arginine + Fumarate  (cytosol)
   Genes: eclx:LI66_22150

22. ARGSS (rxn27717_c), EC 6.3.4.5
   ATP + L-Aspartate + Citrulline => L-Argininosuccinate + PPi + AMP + 2 H+  (cytosol)
   Genes: ecle:ECNIH2_20655

23. L-ASPARTATE-OXIDASE-RXN (rxn32053_c), EC 1.4.3.16, 1.4.3.2
   H2O + O2 + L-Aspartate => NH3 + H2O2 + Oxaloacetate  (cytosol)
   Genes: ecli:ECNIH5_16090

Genes: hpar:AL518_18210, hht:F506_08165, eclz:LI64_08945, ftm:FTM_1406, oan:Oant_0630, ecle:ECNIH2_11410, fto:X557_09730, exf:BFV63_03420, ern:BFV67_03265, haxi:HAALTHF_04080n, ecle:ECNIH2_00060, enc:ECL_00537, cko:CKO_03696, spdr:G6053_07870, ecln:ECNIH4_16240, ecle:ECNIH2_21005, ecli:ECNIH5_02980, eclx:LI66_10735, ecle:ECNIH2_16025, lhk:LHK_02491, ecle:ECNIH2_20655, ecli:ECNIH5_04340, hgn:E6W36_08880, gej:A0V43_02055, cthm:CFE_0449, ecln:ECNIH4_00135, lfb:C1X05_09295, sera:Ser39006_015045, ecle:ECNIH2_08510, eclx:LI66_22150, ecle:ECNIH2_23300, dzc:W909_01600, ebg:FAI37_09180, eclx:LI66_20170, eclz:LI64_09010, ecli:ECNIH5_16090, eclx:LI66_21235, slac:SKTS_18370, eclx:LI66_07920